A KEGG organism pathway
Organism: Sphingobacterium oryzagri (Prokaryotes > Bacteria > Bacteroidota > Sphingobacterium)
Genes are placed on KEGG's reference pathway by orthology. The organism may not use every step.
Only part of this genome's gene assignments is listed here.

Reaction sequence 1 (genes listed for only part of it)
Step 1: D-Galactose => alpha-D-Galactose. Reaction R10619.
Step 2: alpha-D-Galactose => alpha-D-Galactose 1-phosphate. ATP + alpha-D-Galactose <=> ADP + alpha-D-Galactose 1-phosphate (R01092, EC 2.7.1.6). Catalysed by galactokinase: galK (PQ465_01805).
Step 3: alpha-D-Galactose 1-phosphate + UDP-glucose <=> UDP-alpha-D-galactose + D-Glucose 1-phosphate. Reaction R00955.
Step 4: UDP-alpha-D-galactose <=> UDP-glucose. UDP-glucose <=> UDP-alpha-D-galactose (R00291, EC 5.1.3.2). Catalysed by UDP-glucose 4-epimerase: galE (PQ465_01850).

Further reactions
* D-Tagatose 6-phosphate <=> D-Tagatose 1,6-bisphosphate. D-Tagatose 6-phosphate + ATP <=> D-Tagatose 1,6-bisphosphate + ADP (R03236, EC 2.7.1.11). Catalysed by 6-phosphofructokinase 1: pfkA (PQ465_08495), pfkA (PQ465_19995).
* D-Tagatose 6-phosphate <=> D-Tagatose 1,6-bisphosphate. CTP + D-Tagatose 6-phosphate <=> CDP + D-Tagatose 1,6-bisphosphate (R03237, EC 2.7.1.11). Catalysed by 6-phosphofructokinase 1: pfkA.
* D-Tagatose 6-phosphate <=> D-Tagatose 1,6-bisphosphate. UTP + D-Tagatose 6-phosphate <=> UDP + D-Tagatose 1,6-bisphosphate (R03238, EC 2.7.1.11). Catalysed by 6-phosphofructokinase 1: pfkA.
* D-Tagatose 6-phosphate <=> D-Tagatose 1,6-bisphosphate. ITP + D-Tagatose 6-phosphate <=> IDP + D-Tagatose 1,6-bisphosphate (R03239, EC 2.7.1.11). Catalysed by 6-phosphofructokinase 1: pfkA.
* D-Galactose <=> D-Tagatose (R13545, EC 5.3.1.4). Catalysed by L-arabinose isomerase: araA (PQ465_18490).
* Lactose => alpha-D-Glucose + D-Galactose. Lactose + H2O <=> alpha-D-Glucose + D-Galactose (R01678, EC 3.2.1.23). Catalysed by beta-galactosidase: PQ465_11170, PQ465_14725.
* Galactan => D-Galactose. Galactan + H2O <=> D-Galactose + Galactan (R01105, EC 3.2.1.23). Catalysed by beta-galactosidase: PQ465_11170, PQ465_14725.

The pathway described above: Galactose metabolism - Sphingobacterium oryzagri
KEGG pathway sop00052
Class: Metabolism > Carbohydrate metabolism

Modules complete in this genome
* Galactose degradation, Leloir pathway, galactose => alpha-D-glucose-1P (M00632)
* UDP-Gal biosynthesis, Gal => UDP-Gal (M00554)
* UDP-Galf biosynthesis, UDP-Glc => UDP-Galf (M01004)
